# D-Amino acid metabolism - Paramacrobiotus metropolitanus
KEGG pathway pmeo00470
Organism: Paramacrobiotus metropolitanus (Eukaryotes > Animals > other Ecdysozoa > Tardigrades)
The steps and any description are KEGG's general ones. This genome's genes are matched to them by orthology.
Only part of this genome's gene assignments is listed here.
Class: Metabolism > Metabolism of other amino acids

Reactions
- D-Aspartate => Oxaloacetate. D-Aspartate + H2O + Oxygen <=> Oxaloacetate + Ammonia + Hydrogen peroxide (R00359, EC 1.4.3.1). Catalysed by D-aspartate oxidase: 129592807, 129593674.
- D-Glutamine => D-Glutamate. D-Glutamine + H2O <=> D-Glutamate + Ammonia (R01579, EC 3.5.1.2). Catalysed by glutaminase: 129589220.
- L-Serine <=> D-Serine (R00589, EC 5.1.1.18). Catalysed by serine racemase: 129593272.
- D-Cysteine => Pyruvate. D-Cysteine + H2O <=> Hydrogen sulfide + Ammonia + Pyruvate (R01874, EC 4.4.1.15). Catalysed by D-cysteine desulfhydrase: 129589265.
